Organism: Flavobacterium urumqiense. Proteins placed by automatic annotation (unreviewed entries).

Sub-pathway: FAD from FMN
Step 1 of 1: FAD synthase (EC 2.7.7.2); riboflavin kinase (EC 2.7.1.26). Genes: SAMN04488130_101290 (A0A1H5SHA9)
  FMN + ATP + H(+) = FAD + diphosphate [RHEA:17237]
  riboflavin + ATP = FMN + ADP + H(+) [RHEA:14357]

Pathway: FAD biosynthesis (cofactor biosynthesis) in Flavobacterium urumqiense.
